One subsystem of EMBL GEMs Lactobacillus capillatus DSM 19910, a genome-scale metabolic model of Lactobacillus capillatus DSM 19910: 3 reactions and 3 genes.
The model file names no subsystems; reactions are grouped by the subsystem or pathway that their identifiers have in BiGG, VMH, KEGG or MetaCyc, so a group may be only a fragment of its pathway.

1. Adenylate kinase (Inorganic triphosphate), EC 2.7.4.3
   AMP + Inorganic triphosphate <-> ADP + Diphosphate  (cytosol)
   Genes: WP_057746500.1

2. CMP deaminase, EC 3.5.4.12
   CMP + H+ + H2O -> Ammonium + UMP  (cytosol)
   Genes: WP_057744869.1

3. CTP synthase  NH3, EC 6.3.4.2
   ATP + Ammonium + UTP -> ADP + CTP + 2 H+ + Phosphate  (cytosol)
   Genes: WP_057743577.1

Subsystem: Nucleotide Metabolism